Phenazine biosynthesis - Oxalobacter vibrioformis
KEGG pathway ovb00405
Organism: Oxalobacter vibrioformis (Prokaryotes > Bacteria > Betaproteobacteria > Oxalobacter)
Derived from the reference map by orthology, which does not show that the pathway is active here.
Only part of this genome's gene assignments is listed here.
Class: Metabolism > Biosynthesis of other secondary metabolites

Reactions
* Chorismate => Anthranilate. Chorismate + L-Glutamine <=> Anthranilate + Pyruvate + L-Glutamate (R00986, EC 4.1.3.27). Catalysed by anthranilate synthase component I: trpE (NB640_05395); anthranilate synthase component II: NB640_06405.
